Organism: Trochodendron aralioides
Source: MapMan bin assignment (PLAZA 5.0)

Genes assigned to this bin (1):
- TAR633G2288

MapMan bin: RNA biosynthesis > RNA polymerase II-dependent transcription > transcription initiation > TFIIh basal transcription factor complex > CAK kinase module > cyclin component
Identifier: 15.3.3.5.2.1
Parent bin: RNA biosynthesis > RNA polymerase II-dependent transcription > transcription initiation > TFIIh basal transcription factor complex > CAK kinase module
